Organism: Rosa chinensis

Inferred computationally, by protein orthology, from the curated rice pathway; names of forms and residue numbers follow that pathway's proteins.

Steps:

1. Homoserine O-acetyltransferase
Inputs: homoserine + Ac-CoA
Outputs: O-acetyl-L-homoserine + CoA-SH
Takes place in: cytosol
Catalysed by: Homologues of hydrolase (LOC_OS02G47780.1), homoserine O-acetyltransferase activity (EC 2.3.1.31)
Where:
  homoserine = L-homoserine
  Ac-CoA = acetyl-CoA(4-)
  CoA-SH = coenzyme A(4-)
  Homologues of hydrolase (LOC_OS02G47780.1) = any of LOC112173675, LOC112187737, LOC112174106

Participating genes (3): LOC112173675, LOC112174106, LOC112187737

Name of the pathway: Homocysteine biosynthesis
Plant Reactome R-RCH-1119450; GO: obsolete homocysteine biosynthetic process (GO:0071268)

Part of: Amino acid biosynthesis